Sulfur metabolism - Brasilonema octagenarum
KEGG pathway box00920
Organism: Brasilonema octagenarum (Prokaryotes > Bacteria > Cyanobacteriota > Brasilonema)
Genes are placed on KEGG's reference pathway by orthology. The organism may not use every step.
Only part of this genome's gene assignments is listed here.
Class: Metabolism > Energy metabolism

Reactions
* Sulfate <=> Adenylyl sulfate. ATP + Sulfate <=> Diphosphate + Adenylyl sulfate (R00529, EC 2.7.7.4). Catalysed by sulfate adenylyltransferase: sat (DP113_26380).
* L-Serine => O-Acetyl-L-serine. L-Serine + Acetyl-CoA <=> O-Acetyl-L-serine + CoA (R00586, EC 2.3.1.30). Catalysed by serine O-acetyltransferase: DP113_02565.
* Thiosulfate => Sulfite. Thiosulfate + Cyanide ion <=> Sulfite + Thiocyanate (R01931, EC 2.8.1.1). Catalysed by thiosulfate/3-mercaptopyruvate sulfurtransferase: DP113_17455.
* Alkanesulfonate => Sulfite. Alkanesulfonate + Reduced FMN + Oxygen <=> Aldehyde + FMN + Sulfite + H2O (R07210, EC 1.14.14.5). Catalysed by FMN reductase: ssuE (DP113_15450); alkanesulfonate monooxygenase: ssuD (DP113_10650), ssuD (DP113_12760).
* Methanesulfonic acid => Sulfite. Methanesulfonic acid + Reduced FMN + Oxygen <=> FMN + Sulfite + H2O + Formaldehyde (R10206, EC 1.14.14.34, 1.14.14.5). Catalysed by FMN reductase: ssuE; alkanesulfonate monooxygenase: ssuD.

Other genes on the map
* cysT (DP113_12475): sulfate/thiosulfate transport system permease protein [K02046]
* cysT (DP113_14145): sulfate/thiosulfate transport system permease protein [K02046]
* ssuB (DP113_12770): sulfonate transport system ATP-binding protein [K15555; EC 7.6.2.14]
* DP113_12480: sulfate ABC transporter substrate-binding protein [K23163]

Modules complete in this genome
* Cysteine biosynthesis, serine => cysteine (M00021)
